# Porphyrin metabolism - Flavobacterium anhuiense
KEGG pathway fjg00860
Organism: Flavobacterium anhuiense (Prokaryotes > Bacteria > Bacteroidota > Flavobacterium)
Genes are placed on KEGG's reference pathway by orthology. The organism may not use every step.
Class: Metabolism > Metabolism of cofactors and vitamins

Porphyrins are a group of chemical compounds with the backbone ring structure consisting of four linked pyrrole units. Metal complexes of porphyrins, as well as those of corrinoids with the one-carbon shorter ring structure, play important biological roles. They include iron-containing heme, magnesium-containing chlorophyll, nickel-containing coenzyme F430 and cobalt-containing cobamide (such as vitamin B12 coenzyme) as shown in this map.

Heme biosynthesis, plants and bacteria, glutamate => heme (module M00121, complete in this genome):
(1) L-Glutamate => L-Glutamyl-tRNA(Glu). tRNA(Glu) + L-Glutamate + ATP <=> L-Glutamyl-tRNA(Glu) + Diphosphate + AMP (R05578, EC 6.1.1.17). Catalysed by glutamyl-tRNA synthetase: gltX (BB050_01603).
(2) L-Glutamyl-tRNA(Glu) => (S)-4-Amino-5-oxopentanoate. L-Glutamyl-tRNA(Glu) + NADPH + H+ <=> (S)-4-Amino-5-oxopentanoate + tRNA(Glu) + NADP+ (R04109, EC 1.2.1.70). Catalysed by glutamyl-tRNA reductase: hemA_1 (BB050_01661), hemA_2 (BB050_03886).
(3) (S)-4-Amino-5-oxopentanoate => 5-Aminolevulinate. 5-Aminolevulinate <=> (S)-4-Amino-5-oxopentanoate (R02272, EC 5.4.3.8). Catalysed by glutamate-1-semialdehyde 2,1-aminomutase: hemL (BB050_00691).
(4) 5-Aminolevulinate => Porphobilinogen. 2 5-Aminolevulinate <=> Porphobilinogen + 2 H2O (R00036, EC 4.2.1.24). Catalysed by porphobilinogen synthase: hemB (BB050_01649).
(5) Porphobilinogen => Hydroxymethylbilane. 4 Porphobilinogen + H2O <=> Hydroxymethylbilane + 4 Ammonia (R00084, EC 2.5.1.61). Catalysed by hydroxymethylbilane synthase: hemC (BB050_01659).
(6) Hydroxymethylbilane => Uroporphyrinogen III. Hydroxymethylbilane <=> Uroporphyrinogen III + H2O (R03165, EC 4.2.1.75). Catalysed by uroporphyrinogen-III synthase: BB050_01658, BB050_01962.
(7) Uroporphyrinogen III => Coproporphyrinogen III. Uroporphyrinogen III <=> Coproporphyrinogen III + 4 CO2 (R03197, EC 4.1.1.37). Catalysed by uroporphyrinogen decarboxylase: hemE (BB050_01657).
(8) Coproporphyrinogen III => Protoporphyrinogen IX. Coproporphyrinogen III + Oxygen <=> Protoporphyrinogen IX + 2 CO2 + 2 H2O (R03220, EC 1.3.3.3). Catalysed by coproporphyrinogen III oxidase: hemF (BB050_01654). Alternatively: Coproporphyrinogen III + 2 S-Adenosyl-L-methionine <=> Protoporphyrinogen IX + 2 CO2 + 2 L-Methionine + 2 5'-Deoxyadenosine (R06895, EC 1.3.98.3). Catalysed by oxygen-independent coproporphyrinogen III oxidase: hemN_1 (BB050_00114).
(9) Protoporphyrinogen IX => Protoporphyrin. Protoporphyrinogen IX + 3 Acceptor <=> Protoporphyrin + 3 Reduced acceptor (R12605, EC 1.3.99.-). Catalysed by protoporphyrinogen IX oxidase: BB050_01667.
(10) Protoporphyrin => Heme. Protoporphyrin + Fe2+ <=> Heme + 2 H+ (R00310, EC 4.98.1.1). Catalysed by protoporphyrin/coproporphyrin ferrochelatase: hemH (BB050_01665).

Cobalamin biosynthesis, cobyrinate a,c-diamide => cobalamin (module M00122, partly present):
(1) Cob(II)yrinate a,c diamide => Adenosyl cobyrinate a,c diamide. 2 ATP + 2 Cob(II)yrinate a,c diamide + [Reduced NADPH---hemoprotein reductase] <=> 2 Triphosphate + 2 Adenosyl cobyrinate a,c diamide + [Oxidized NADPH---hemoprotein reductase] (R12184, EC 2.5.1.17). Catalysed by cob(I)alamin adenosyltransferase: yvqK (BB050_02563).
(2) Adenosyl cobyrinate a,c diamide => Adenosyl cobyrinate hexaamide. Reaction R05225. No gene is listed for this step.
(3) Adenosyl cobyrinate hexaamide => Adenosyl cobinamide. Reaction R07302. No gene is listed for this step.
(4) Adenosyl cobinamide => Adenosyl cobinamide phosphate. Adenosyl cobinamide + ATP <=> Adenosyl cobinamide phosphate + ADP (R05221, EC 2.7.1.156). Catalysed by adenosylcobinamide kinase / adenosylcobinamide-phosphate guanylyltransferase: cobU (BB050_02419). Alternatively: Adenosyl cobinamide + GTP <=> Adenosyl cobinamide phosphate + GDP (R06558, EC 2.7.1.156). Catalysed by adenosylcobinamide kinase / adenosylcobinamide-phosphate guanylyltransferase: cobU.
(5) Adenosyl cobinamide phosphate => Adenosine-GDP-cobinamide. Adenosyl cobinamide phosphate + GTP <=> Adenosine-GDP-cobinamide + Diphosphate (R05222, EC 2.7.7.62). Catalysed by adenosylcobinamide kinase / adenosylcobinamide-phosphate guanylyltransferase: cobU.
(6) New starting compound: Dimethylbenzimidazole => N1-(5-Phospho-alpha-D-ribosyl)-5,6-dimethylbenzimidazole. Nicotinate D-ribonucleotide + Dimethylbenzimidazole <=> Nicotinate + N1-(5-Phospho-alpha-D-ribosyl)-5,6-dimethylbenzimidazole + H+ (R04148, EC 2.4.2.21). Catalysed by nicotinate-nucleotide--dimethylbenzimidazole phosphoribosyltransferase: cobT (BB050_02418).
(7) N1-(5-Phospho-alpha-D-ribosyl)-5,6-dimethylbenzimidazole => alpha-Ribazole. N1-(5-Phospho-alpha-D-ribosyl)-5,6-dimethylbenzimidazole + H2O <=> alpha-Ribazole + Orthophosphate (R04594, EC 3.1.3.73). Catalysed by alpha-ribazole phosphatase: pspB (BB050_02415).
(8) Adenosine-GDP-cobinamide + alpha-Ribazole => Cobamide coenzyme. Cobamide coenzyme + GMP <=> Adenosine-GDP-cobinamide + alpha-Ribazole (R05223, EC 2.7.8.26). Catalysed by adenosylcobinamide-GDP ribazoletransferase: cobS (BB050_02416).

Siroheme biosynthesis, glutamyl-tRNA => siroheme (module M00846, partly present):
(1) L-Glutamyl-tRNA(Glu) => (S)-4-Amino-5-oxopentanoate. Reaction R04109 (hemA_1, hemA_2), as in step 2 of module M00121.
(2) (S)-4-Amino-5-oxopentanoate => 5-Aminolevulinate. Reaction R02272 (hemL), as in step 3 of module M00121.
(3) 5-Aminolevulinate => Porphobilinogen. Reaction R00036 (hemB), as in step 4 of module M00121.
(4) Porphobilinogen => Hydroxymethylbilane. Reaction R00084 (hemC), as in step 5 of module M00121.
(5) Hydroxymethylbilane => Uroporphyrinogen III. Reaction R03165 (BB050_01658, BB050_01962), as in step 6 of module M00121.
(6) Uroporphyrinogen III => Precorrin 2. 2 S-Adenosyl-L-methionine + Uroporphyrinogen III <=> 2 S-Adenosyl-L-homocysteine + Precorrin 2 (R03194, EC 2.1.1.107). Catalysed by uroporphyrin-III C-methyltransferase: sumT_1 (BB050_01112), sumT_2 (BB050_02948).
(7) Precorrin 2 => Sirohydrochlorin. Precorrin 2 + NAD+ <=> Sirohydrochlorin + NADH + H+ (R03947, EC 1.3.1.76). Catalysed by precorrin-2 dehydrogenase: cysG (BB050_01111).
(8) Sirohydrochlorin => Siroheme. Reaction R02864. No gene is listed for this step.

Further reactions:
  Coproporphyrin III => Fe-coproporphyrin III. Fe-coproporphyrin III + 2 H+ <=> Coproporphyrin III + Fe2+ (R11329, EC 4.99.1.9). Catalysed by protoporphyrin/coproporphyrin ferrochelatase: hemH.
  Cob(I)yrinate a,c diamide => Adenosyl cobyrinate a,c diamide. Cob(I)yrinate a,c diamide + ATP <=> Adenosyl cobyrinate a,c diamide + Triphosphate (R05220, EC 2.5.1.17). Catalysed by cob(I)alamin adenosyltransferase: yvqK.
  Uroporphyrinogen I => Coproporphyrinogen I. Uroporphyrinogen I <=> Coproporphyrinogen I + 4 CO2 (R04972, EC 4.1.1.37). Catalysed by uroporphyrinogen decarboxylase: hemE.
  Protoporphyrin => Magnesium protoporphyrin. ATP + Protoporphyrin + Magnesium cation + H2O <=> ADP + Orthophosphate + Magnesium protoporphyrin + 2 H+ (R03877, EC 6.6.1.1). Catalysed by magnesium chelatase subunit I: BB050_03151.
  Bilirubin beta-diglucuronide => D-Urobilinogen. Bilirubin beta-diglucuronide + 2 H2O + 3 Reduced acceptor <=> D-Urobilinogen + 2 D-Glucuronate + 3 Acceptor (R04979, EC 3.2.1.31). Catalysed by beta-glucuronidase: uidA_1 (BB050_02352), uidA_2 (BB050_03269).
  Heme => Heme O. Heme + H2O + trans,trans-Farnesyl diphosphate <=> Heme O + Diphosphate (R07411, EC 2.5.1.141). Catalysed by heme o synthase: ctaB1 (BB050_00952).
  Heme O => Heme A. Heme O + H2O + 2 Acceptor <=> Heme A + 2 Reduced acceptor (R07412, EC 1.17.99.9). Catalysed by heme a synthase: ctaA_1 (BB050_02659).
  Cob(I)alamin => Cobamide coenzyme. ATP + Cob(I)alamin <=> Triphosphate + Cobamide coenzyme (R01492, EC 2.5.1.17). Catalysed by cob(I)alamin adenosyltransferase: yvqK.
  Cobinamide => Adenosyl cobinamide. ATP + Cobinamide <=> Triphosphate + Adenosyl cobinamide (R07268, EC 2.5.1.17). Catalysed by cob(I)alamin adenosyltransferase: yvqK.

Modules complete in this genome:
  Heme biosynthesis, plants and bacteria, glutamate => heme (M00121)
